# Phenylalanine metabolism - Ferroplasma acidarmanus
KEGG pathway fac00360
Organism: Ferroplasma acidarmanus (Prokaryotes > Archaea > Thermoplasmatota > Ferroplasma)
Projected from a reference pathway through KEGG orthologs, so not all of it need apply to this organism.
Class: Metabolism > Amino acid metabolism

Reactions:
2-(1,2-Epoxy-1,2-dihydrophenyl)acetyl-CoA <=> 2-Oxepin-2(3H)-ylideneacetyl-CoA (R09837, EC 5.3.3.18). Catalysed by 2-(1,2-epoxy-1,2-dihydrophenyl)acetyl-CoA isomerase: FACI_IFERC01G0821.
3-Oxo-5,6-dehydrosuberyl-CoA => 5-Carboxy-2-pentenoyl-CoA. 3-Oxo-5,6-dehydrosuberyl-CoA + CoA <=> 5-Carboxy-2-pentenoyl-CoA + Acetyl-CoA (R09839, EC 2.3.1.223). Catalysed by 2-(1,2-epoxy-1,2-dihydrophenyl)acetyl-CoA isomerase: FACI_IFERC01G0821.
(3S)-3-Hydroxyadipyl-CoA => 3-Oxoadipyl-CoA. (3S)-3-Hydroxyadipyl-CoA + NAD+ <=> 3-Oxoadipyl-CoA + NADH + H+ (R06941, EC 1.1.1.157). Catalysed by 3-hydroxybutyryl-CoA dehydrogenase: FACI_IFERC01G1758, FACI_IFERC01G1784.
Phenylpyruvate <=> L-Phenylalanine. L-Phenylalanine + 2-Oxoglutarate <=> Phenylpyruvate + L-Glutamate (R00694, EC 2.6.1.1, 2.6.1.9). Catalysed by aspartate aminotransferase: FACI_IFERC01G0183; histidinol-phosphate aminotransferase: FACI_IFERC01G0469.
Phenylpyruvate => 2-Hydroxyphenylacetate. Phenylpyruvate + Oxygen <=> 2-Hydroxyphenylacetate + CO2 (R01372, EC 1.13.11.27). Catalysed by 4-hydroxyphenylpyruvate dioxygenase: FACI_IFERC01G0147.

Compounds on the reference map, across all species:
Pyruvate; Acetyl-CoA; Succinate; L-Phenylalanine; L-Tyrosine; Acetaldehyde; Succinyl-CoA; Fumarate; Phenylpyruvate; trans-Cinnamate; Benzoyl-CoA; Phenylacetyl-CoA; 2-Hydroxy-2,4-pentadienoate; Phenylacetaldehyde; 4-Hydroxyphenylacetate; 3-(2-Hydroxyphenyl)propanoate; trans-2-Hydroxycinnamate; alpha-Oxo-benzeneacetic acid; 3-Oxoadipyl-CoA; D-Phenylalanine; 2-Phenylacetamide; 2-Hydroxy-3-phenylpropenoate; N-Acetyl-L-phenylalanine; 4-Hydroxy-2-oxopentanoate; 3-(2,3-Dihydroxyphenyl)propanoate; Phenylacetylglutamine; 2-Hydroxy-6-oxonona-2,4-diene-1,9-dioate; Phenethylamine; 3-Hydroxyphenylacetate; Phenylacetylglycine; Phenyllactate; Phenylpropanoate; 2-Hydroxyphenylacetate; Phenylethyl alcohol; 2,6-Dihydroxyphenylacetate; Phenylacetic acid; 3-(3-Hydroxyphenyl)propanoic acid; cis-3-(Carboxy-ethyl)-3,5-cyclo-hexadiene-1,2-diol; trans-3-Hydroxycinnamate; cis-3-(3-Carboxyethenyl)-3,5-cyclohexadiene-1,2-diol; trans-2,3-Dihydroxycinnamate; 2-Hydroxy-6-ketononatrienedioate; 5-Carboxy-2-pentenoyl-CoA; (3S)-3-Hydroxyadipyl-CoA; Phenylglyoxylyl-CoA; 3-Oxo-5,6-dehydrosuberyl-CoA; 3-Oxo-5,6-dehydrosuberyl-CoA semialdehyde; 2-Oxepin-2(3H)-ylideneacetyl-CoA; 2-(1,2-Epoxy-1,2-dihydrophenyl)acetyl-CoA; Polyporic acid

Related pathways:
Glycolysis / Gluconeogenesis; Citrate cycle (TCA cycle); Tyrosine metabolism; Benzoate degradation; Phenylalanine, tyrosine and tryptophan biosynthesis
